Histidine metabolism - Centruroides vittatus (striped bark scorpion)
KEGG pathway cvs00340
Organism: Centruroides vittatus (striped bark scorpion) (Eukaryotes > Animals > other Arthropods > Chelicerates)
Genes are placed on KEGG's reference pathway by orthology. The organism may not use every step.
Only part of this genome's gene assignments is listed here.
Class: Metabolism > Amino acid metabolism

## Histidine degradation, histidine => N-formiminoglutamate => glutamate (module M00045, complete in this genome)
Step 1: L-Histidine => Urocanate. Reaction R01168.
Step 2: Urocanate => 4-Imidazolone-5-propanoate. 4-Imidazolone-5-propanoate <=> Urocanate + H2O (R02914, EC 4.2.1.49). Catalysed by urocanate hydratase: 136977431.
Step 3: 4-Imidazolone-5-propanoate => N-Formimino-L-glutamate. 4-Imidazolone-5-propanoate + H2O <=> N-Formimino-L-glutamate (R02288, EC 3.5.2.7). Catalysed by imidazolonepropionase: 136969367.
Step 4: N-Formimino-L-glutamate => N-Formyl-L-glutamate. Reaction R02286.
Step 5: N-Formyl-L-glutamate => L-Glutamate. Reaction R00525.
- Alternative to steps 4-5: N-Formimino-L-glutamate <=> L-Glutamate. 5-Formiminotetrahydrofolate + L-Glutamate <=> Tetrahydrofolate + N-Formimino-L-glutamate (R02287, EC 2.1.2.5). Catalysed by glutamate formiminotransferase / formiminotetrahydrofolate cyclodeaminase: 136989588.

## Further reactions
- Imidazole-4-acetaldehyde => Imidazole-4-acetate. Imidazole-4-acetaldehyde + NAD+ + H2O <=> Imidazole-4-acetate + NADH + H+ (R04065, EC 1.2.1.3). Catalysed by aldehyde dehydrogenase (NAD+): 136972287, Aldh (136979747); aldehyde dehydrogenase family 9 member A1: 136969160; aldehyde dehydrogenase family 7 member A1: Aldh7A1 (136983514).
- Carnosine => L-Histidine. Carnosine + H2O <=> beta-Alanine + L-Histidine (R01166, EC 3.4.13.18). Catalysed by cytosolic nonspecific dipeptidase: Cndp2 (136989878).
- L-Histidine => Histamine. L-Histidine <=> Histamine + CO2 (R01167, EC 4.1.1.22). Catalysed by histidine decarboxylase: Hdc (136978879).
- N-Methylhistamine => Methylimidazole acetaldehyde. N-Methylhistamine + H2O + Oxygen <=> Methylimidazole acetaldehyde + Ammonia + Hydrogen peroxide (R04674, EC 1.4.3.4). Catalysed by monoamine oxidase: 136981088.
- Methylimidazole acetaldehyde => Methylimidazoleacetic acid. Methylimidazole acetaldehyde + NAD+ + H2O <=> Methylimidazoleacetic acid + NADH + H+ (R04996, EC 1.2.1.5). Catalysed by aldehyde dehydrogenase (NAD(P)+): 136989478.
- Carnosine => beta-Alanyl-N(pi)-methyl-L-histidine. S-Adenosyl-L-methionine + Carnosine <=> S-Adenosyl-L-homocysteine + beta-Alanyl-N(pi)-methyl-L-histidine (R02144, EC 2.1.1.22). Catalysed by carnosine N-methyltransferase: 136973138.

## Modules complete in this genome
- Histidine degradation, histidine => N-formiminoglutamate => glutamate (M00045)
